Organism: Solanum lycopersicum
Source: MapMan bin assignment (MapMan store resource 539)

Genes assigned to this bin (1):
- LOC101262727 (3-dehydrosphinganine reductase TSC10A)

MapMan bin: Lipid metabolism > sphingolipid metabolism > ceramide biosynthesis > ketosphinganine reductase (TSC10)
Identifier: 5.4.1.2
Parent bin: Lipid metabolism > sphingolipid metabolism > ceramide biosynthesis
